EMBL GEMs Nitrosomonas aestuarii Nm69: Murein Biosynthesis
Organism: Nitrosomonas aestuarii Nm69
11 reactions and 8 genes.
The model file names no subsystems; reactions are grouped by the subsystem or pathway that their identifiers have in BiGG, VMH, KEGG or MetaCyc, so a group may be only a fragment of its pathway.

- H2O + Two linked disacharide pentapeptide and tripeptide murein units (uncrosslinked, middle of chain) -> D-Alanine + Two linked disacharide tetrapeptide and tripeptide murein units (uncrosslinked, middle of chain) in the periplasm. Murein D,D-carboxypeptidase (murein5p3p) (periplasm) (EC 3.4.16.4), encoded by WP_090696884.1 or WP_090697504.1 or WP_090702634.1.
- 2 Undecaprenyl-diphospho-N-acetylmuramoyl-(N-acetylglucosamine)-L-ala-D-glu-meso-2,6-diaminopimeloyl-D-ala-D-ala [cytosol] -> 2 H+ [cytosol] + 2 Undecaprenyl diphosphate [cytosol] + Two linked disacharide pentapeptide murein units (uncrosslinked, middle of chain) [periplasm]. Murein polymerizing transglycosylase, encoded by WP_090697673.1 or WP_090697813.1 or WP_090702752.1 or (WP_090697813.1 and WP_090698426.1).
- Two linked disacharide pentapeptide murein units (uncrosslinked, middle of chain) -> D-Alanine + Two disacharide linked murein units, pentapeptide crosslinked tetrapeptide (A2pm->D-ala) (middle of chain) in the periplasm. Murein crosslinking transpeptidase 1A:(A2pm->D-ala) (periplasm), encoded by WP_090697673.1 or WP_090697813.1 or WP_090700621.1.
- H2O + Two disacharide linked murein units, pentapeptide crosslinked tetrapeptide (A2pm->D-ala) (middle of chain) -> D-Alanine + Two disacharide linked murein units, tetrapeptide corsslinked tetrapeptide (A2pm->D-ala) (middle of chain) in the periplasm. Murein D,D-carboxypeptidase (murein5px4p) (periplasm) (EC 3.4.16.4), encoded by WP_090696884.1 or WP_090697504.1 or WP_090702634.1.
- Two linked disacharide pentapeptide murein units (uncrosslinked, middle of chain) -> D-Alanyl-D-alanine + Two disacharide linked murein units, pentapeptide corsslinked tripeptide (A2pm->A2pm) (middle of chain) in the periplasm. Murein crosslinking transpeptidase 1B:(A2pm->A2pm) (periplasm), encoded by WP_090697813.1.
- H2O + Two disacharide linked murein units, pentapeptide corsslinked tripeptide (A2pm->A2pm) (middle of chain) -> D-Alanyl-D-alanine + Two disacharide linked murein units, tripeptide crosslinked tripeptide (A2pm->A2pm) (middle of chain) in the periplasm. Murein L,D-carboxypeptidase (murein5px3p) (periplasm) (EC 3.4.17.13), no gene assigned.
- H2O + Two linked disacharide pentapeptide murein units (uncrosslinked, middle of chain) -> D-Alanine + Two linked disacharide pentapeptide and tetrapeptide murein units (uncrosslinked, middle of chain) in the periplasm. Murein D,D-carboxypeptidase (murein5p5p) (periplasm) (EC 3.4.16.4), encoded by WP_090696884.1 or WP_090697504.1 or WP_090702634.1.
- H2O + Two linked disacharide pentapeptide and tetrapeptide murein units (uncrosslinked, middle of chain) -> D-Alanine + Two linked disacharide tetrapeptide murein units (uncrosslinked, middle of chain) in the periplasm. Murein D,D-carboxypeptidase (murein5p4p) (periplasm) (EC 3.4.16.4), encoded by WP_090696884.1 or WP_090697504.1 or WP_090702634.1.
- Undecaprenyl-diphospho-N-acetylmuramoyl-(N-acetylglucosamine)-L-ala-D-glu-meso-2,6-diaminopimeloyl-D-ala-D-ala [cytosol] + Two linked disacharide pentapeptide murein units (uncrosslinked, middle of chain) [periplasm] -> H+ [cytosol] + Undecaprenyl diphosphate [cytosol] + Three linked disacharide pentapeptide murein units (uncrosslinked, middle of chain) [periplasm]. Murein polymerizing transglycosylase 2 (three linked units), encoded by WP_090697813.1 or WP_090702752.1 or (WP_090697813.1 and WP_090698426.1).
- Three linked disacharide pentapeptide murein units (uncrosslinked, middle of chain) -> 2 D-Alanine + Three disacharide linked murein units (pentapeptide crosslinked tetrapeptide (A2pm->D-ala) tetrapeptide corsslinked tetrapeptide (A2pm->D-ala)) (middle of chain) in the periplasm. Murein crosslinking transpeptidase 1A:(A2pm->D-ala) (periplasm), encoded by WP_090697673.1 or WP_090697813.1 or WP_090700621.1.
- H2O + Three disacharide linked murein units (pentapeptide crosslinked tetrapeptide (A2pm->D-ala) tetrapeptide corsslinked tetrapeptide (A2pm->D-ala)) (middle of chain) -> D-Alanine + Three disacharide linked murein units (tetrapeptide crosslinked tetrapeptide (A2pm->D-ala) & tetrapeptide corsslinked tetrapeptide (A2pm->D-ala)) (middle of chain) in the periplasm. Murein D,D-carboxypeptidase (murein5px4px4p) (periplasm) (EC 3.4.16.4), encoded by WP_090696884.1 or WP_090697504.1 or WP_090702634.1.

Genes: WP_090697673.1, WP_090697813.1, WP_090700621.1, WP_090696884.1, WP_090697504.1, WP_090702634.1, WP_090702752.1, WP_090698426.1